L-valine biosynthesis in Hondaea fermentalgiana

Class: Amino-acid biosynthesis. Proteins placed by automatic annotation (unreviewed entries).

Sub-pathway: L-valine from pyruvate
Step 1 of 4: acetolactate synthase (EC 2.2.1.6). Genes: FCC1311_070712 (A0A2R5GR74), FCC1311_082962 (A0A2R5GUM2)
  2 pyruvate + H(+) = (2S)-2-acetolactate + CO2 [RHEA:25249]
Step 3 of 4: dihydroxy-acid dehydratase (EC 4.2.1.9). Genes: FCC1311_074742 (A0A2R5GRI7)
  (2R,3R)-2,3-dihydroxy-3-methylpentanoate = (S)-3-methyl-2-oxopentanoate + H2O [RHEA:27694]
  (2R)-2,3-dihydroxy-3-methylbutanoate = 3-methyl-2-oxobutanoate + H2O [RHEA:24809]

Not placed at a step:
Other members. Genes: FCC1311_020131 (A0A2R5GJ37), FCC1311_073012 (A0A2R5GJM4)
